A KEGG organism pathway
Organism: Aristolochia californica (Eukaryotes > Plants > other Core angiosperms > Birthwort family)
Projected from a reference pathway through KEGG orthologs, so not all of it need apply to this organism.
Only part of this genome's gene assignments is listed here.

## Reaction sequence 1 (genes listed for only part of it)
1) Pimeloyl-[acyl-carrier protein] => 8-Amino-7-oxononanoate. Pimeloyl-[acyl-carrier protein] + L-Alanine <=> 8-Amino-7-oxononanoate + Acyl-carrier protein + CO2 (R10124, EC 2.3.1.47). Catalysed by 8-amino-7-oxononanoate synthase: 137948603.
2) New starting compound: Pimeloyl-CoA => 8-Amino-7-oxononanoate. Pimeloyl-CoA + L-Alanine <=> 8-Amino-7-oxononanoate + CoA + CO2 (R03210, EC 2.3.1.47). Catalysed by 8-amino-7-oxononanoate synthase: 137948603.
3) 8-Amino-7-oxononanoate => 7,8-Diaminononanoate. S-Adenosyl-L-methionine + 8-Amino-7-oxononanoate <=> S-Adenosyl-4-methylthio-2-oxobutanoate + 7,8-Diaminononanoate (R03231, EC 2.6.1.62). Catalysed by bifunctional dethiobiotin synthetase / spermidine---8-amino-7-oxononanoate transaminase: 137950149.
4) 7,8-Diaminononanoate => Dethiobiotin. ATP + 7,8-Diaminononanoate + CO2 <=> ADP + Orthophosphate + Dethiobiotin (R03182, EC 6.3.3.3). Catalysed by bifunctional dethiobiotin synthetase / spermidine---8-amino-7-oxononanoate transaminase: 137950149.
5) Dethiobiotin => Biotin. Reaction R01078.

## Reaction sequence 2 (genes listed for only part of it)
1) Malonyl-[acyl-carrier protein] => Malonyl-[acp] methyl ester. Reaction R09543.
2) Malonyl-[acp] methyl ester => 3-Ketoglutaryl-[acp] methyl ester. Reaction R10115.
3) 3-Ketoglutaryl-[acp] methyl ester => 3-Hydroxyglutaryl-[acp] methyl ester. 3-Ketoglutaryl-[acp] methyl ester + NADPH + H+ <=> 3-Hydroxyglutaryl-[acp] methyl ester + NADP+ (R10116, EC 1.1.1.100). Catalysed by 3-oxoacyl-[acyl-carrier protein] reductase: 137962938.
4) 3-Hydroxyglutaryl-[acp] methyl ester => Enoylglutaryl-[acp] methyl ester. 3-Hydroxyglutaryl-[acp] methyl ester <=> Enoylglutaryl-[acp] methyl ester + H2O (R10117, EC 4.2.1.59). Catalysed by 3-hydroxyacyl-[acyl-carrier-protein] dehydratase: 137952296.
5) Enoylglutaryl-[acp] methyl ester => Glutaryl-[acp] methyl ester. Enoylglutaryl-[acp] methyl ester + NADPH + H+ <=> Glutaryl-[acp] methyl ester + NADP+ (R10118, EC 1.3.1.10). Catalysed by enoyl-[acyl-carrier protein] reductase I: 137956136.
6) Glutaryl-[acp] methyl ester => 3-Ketopimeloyl-[acp] methyl ester. Reaction R10119.
7) 3-Ketopimeloyl-[acp] methyl ester => 3-Hydroxypimeloyl-[acp] methyl ester. 3-Ketopimeloyl-[acp] methyl ester + NADPH + H+ <=> 3-Hydroxypimeloyl-[acp] methyl ester + NADP+ (R10120, EC 1.1.1.100). Catalysed by 3-oxoacyl-[acyl-carrier protein] reductase: 137962938.
8) 3-Hydroxypimeloyl-[acp] methyl ester => Enoylpimeloyl-[acp] methyl ester. 3-Hydroxypimeloyl-[acp] methyl ester <=> Enoylpimeloyl-[acp] methyl ester + H2O (R10121, EC 4.2.1.59). Catalysed by 3-hydroxyacyl-[acyl-carrier-protein] dehydratase: 137952296.
9) Enoylpimeloyl-[acp] methyl ester => Pimeloyl-[acyl-carrier protein] methyl ester. Enoylpimeloyl-[acp] methyl ester + NADPH + H+ <=> Pimeloyl-[acyl-carrier protein] methyl ester + NADP+ (R10122, EC 1.3.1.10). Catalysed by enoyl-[acyl-carrier protein] reductase I: 137956136.
10) Pimeloyl-[acyl-carrier protein] methyl ester => Pimeloyl-[acyl-carrier protein]. Reaction R09725.

## Further reactions
* 8-Amino-7-(carboxyamino)nonanoate => Dethiobiotin. 8-Amino-7-(carboxyamino)nonanoate + ATP <=> Dethiobiotin + ADP + Orthophosphate (R12934, EC 6.3.3.3). Catalysed by bifunctional dethiobiotin synthetase / spermidine---8-amino-7-oxononanoate transaminase: 137950149.
* 8-Amino-7-oxononanoate => 7,8-Diaminononanoate. Spermidine + 8-Amino-7-oxononanoate <=> N-(3-Aminopropyl)-4-aminobutanal + 7,8-Diaminononanoate (R13517, EC 2.6.1.127). Catalysed by bifunctional dethiobiotin synthetase / spermidine---8-amino-7-oxononanoate transaminase: 137950149.
* Biotin => Biotinyl-5'-AMP. ATP + Biotin <=> Diphosphate + Biotinyl-5'-AMP (R01074, EC 6.3.4.10, 6.3.4.11, 6.3.4.15, 6.3.4.9). Catalysed by biotin---protein ligase: 137938761.
* Biotinyl-5'-AMP => Holo-[carboxylase]. Biotinyl-5'-AMP + Apo-[carboxylase] <=> AMP + Holo-[carboxylase] (R05145, EC 6.3.4.10, 6.3.4.11, 6.3.4.15, 6.3.4.9). Catalysed by biotin---protein ligase: 137938761.

Name of this pathway: Biotin metabolism - Aristolochia californica
KEGG pathway acak00780
Class: Metabolism > Metabolism of cofactors and vitamins

Biotin (vitamin H or vitamin B7) is the essential cofactor of biotin-dependent carboxylases, such as pyruvate carboxylase and acetyl-CoA carboxylase. Mammals cannot synthesize biotin, while in bacteria, fungi, and plants it is synthesized from pimelate thioester through different pathways. In E. coli and many organisms, pimelate thioester is derived from malonyl-ACP. The pathway starts with the methylation to malonyl-ACP methyl ester, followed by the fatty acid chain elongation cycle to form pimeloyl-ACP methyl ester, which is then demethylated to form pimeloyl-ACP. Pimeloyl-ACP is converted to biotin through the final four steps in the biotin bicyclic ring assembly, which are conserved among biotin-producing organisms. In B. subtilis, biotin is derived from pimeloyl-ACP formed by oxidative cleavage of long-chain acyl-ACPs. Some bacteria synthesize biotin from pimeloyl-CoA derived from pimelate. Biotin is covalently attached to biotin-dependent carboxylase by biotin protein ligase, also known as holocarboxylase synthase in mammals, to form an active holocarboxylase. After degradation of the biotinylated carboxylase into biocytin, it is further degraded by biotinidase to release free biotin, which is recycled in holocarboxylase synthesis. Biotin is catabolized by beta-oxidation of the valeric acid side chain or oxidation of sulfur in the heterocyclic ring.

## Modules complete in this genome
* Biotin biosynthesis, pimeloyl-ACP/CoA => biotin (M00123)
